Organism: Marchantia polymorpha
Source: MapMan bin assignment (PLAZA 5.0)

Genes assigned to this bin (1):
- Mapoly0038s0028

MapMan bin: Amino acid metabolism > biosynthesis > glutamate family > glutamate-derived amino acids > arginine > argininosuccinate synthetase
Identifier: 4.1.1.1.2.3
Parent bin: Amino acid metabolism > biosynthesis > glutamate family > glutamate-derived amino acids > arginine
